L-serine biosynthesis in Schinkia azotoformans LMG 9581

Class: Amino-acid biosynthesis. Proteins placed by automatic annotation (unreviewed entries).

Sub-pathway: L-serine from 3-phospho-D-glycerate
Step 1 of 3: phosphoglycerate dehydrogenase (EC 1.1.1.95); 2-oxoglutarate reductase (EC 1.1.1.399). Genes: BAZO_00530 (K6DF12)
  (2R)-3-phosphoglycerate + NAD(+) = 3-phosphooxypyruvate + NADH + H(+) [RHEA:12641]
  (R)-2-hydroxyglutarate + NAD(+) = 2-oxoglutarate + NADH + H(+) [RHEA:49612]
Step 2 of 3: phosphoserine transaminase (EC 2.6.1.52). Genes: serC (BAZO_01117, K6DQN8)
  O-phospho-L-serine + 2-oxoglutarate = 3-phosphooxypyruvate + L-glutamate [RHEA:14329]
  4-(phosphooxy)-L-threonine + 2-oxoglutarate = (R)-3-hydroxy-2-oxo-4-phosphooxybutanoate + L-glutamate [RHEA:16573]
